One subsystem of AGORA2 Rubrobacter xylanophilus DSM 9941, a genome-scale metabolic model of Rubrobacter xylanophilus DSM 9941, version 2.01: 9 reactions and 13 genes.

reaction | equation | compartment | EC | gene rule | PMID
Glycine oxidase | Glycine + O2 => Hydrogen peroxide + Iminoglycine | cytosol | 1.4.3.19 | RXYL_RS02330 | -
Glycine oxidase | Glycine + H2O + O2 => glyoxylate + Hydrogen peroxide + Ammonium | cytosol | 1.4.3.19, 1.4.3.3 | RXYL_RS02330 | -
hydroxyethylthiazole kinase | 4-Methyl-5-(2-hydroxyethyl)-thiazole + ATP => 4-Methyl-5-(2-phosphoethyl)-thiazole + ADP + H+ | cytosol | 2.7.1.50 | RXYL_RS13935 | -
thiamine-phosphate diphosphorylase | 2-Methyl-4-amino-5-hydroxymethylpyrimidine diphosphate + 4-Methyl-5-(2-phosphoethyl)-thiazole + H+ => Diphosphate + Thiamin monophosphate | cytosol | 2.5.1.3 | RXYL_RS13925 or RXYL_RS12010 | -
thiamine-phosphate kinase | ATP + Thiamin monophosphate => ADP + Thiamine diphosphate | cytosol | 2.7.4.16 | RXYL_RS13910 | -
hydroxymethylpyrimidine kinase (ATP) | 4-Amino-5-hydroxymethyl-2-methylpyrimidine + ATP => 4-Amino-2-methyl-5-phosphomethylpyrimidine + ADP + H+ | cytosol | 2.7.1.49 | RXYL_RS13940 | -
phosphomethylpyrimidine kinase | 4-Amino-2-methyl-5-phosphomethylpyrimidine + ATP => 2-Methyl-4-amino-5-hydroxymethylpyrimidine diphosphate + ADP | cytosol | 2.7.4.7 | RXYL_RS13940 | -
thiazole phosphate synthesis | ATP + L-cysteine + 1-deoxy-D-xylulose 5-phosphate + L-tyrosine => 4-Hydroxy-benzyl alcohol + 4-Methyl-5-(2-phosphoethyl)-thiazole + L-alanine + AMP + CO2 + H2O + H+ + Diphosphate | cytosol | - | unknown genes and (RXYL_RS14440 or RXYL_RS11580 or RXYL_RS11115 or RXYL_RS06900 or RXYL_RS00560) and RXYL_RS03710 and unknown gene and RXYL_RS12015 | -
Thiamin Pyrophosphokinase (Ec 2.7.6.2) | ATP + Thiamin => AMP + H+ + Thiamine diphosphate | cytosol | 2.7.6.2 | - | -

Subsystem: Thiamine metabolism